DTDP-L-rhamnose biosynthesis in Vreelandella azerica

Class: Carbohydrate biosynthesis. Proteins placed by automatic annotation (unreviewed entries).

Member: dTDP-4-dehydrorhamnose 3,5-epimerase (EC 5.1.3.13). Genes: rfbC (HLB35_07620, A0A7Y3TXP1)
  dTDP-4-dehydro-6-deoxy-alpha-D-glucose = dTDP-4-dehydro-beta-L-rhamnose [RHEA:16969]
Member: dTDP-4-dehydrorhamnose reductase (EC 1.1.1.133). Genes: rfbD (HLB35_07610, A0A7Y3TWW5)
  dTDP-beta-L-rhamnose + NADP(+) = dTDP-4-dehydro-beta-L-rhamnose + NADPH + H(+) [RHEA:21796]
